Oxidative phosphorylation in Duganella aquatilis

Class: Energy metabolism. Proteins placed by automatic annotation (unreviewed entries).

Member: cytochrome-c oxidase (EC 7.1.1.9). Genes: ctaD (GJ698_05510, A0A844CUH1), ccoN (GJ698_09375, A0A844D813)
  4 Fe(II)-[cytochrome c] + O2 + 8 H(+)(in) = 4 Fe(III)-[cytochrome c] + 2 H2O + 4 H(+)(out) [RHEA:11436]
Other members. Genes: ccoP (GJ698_09360, A0A844CV94), GJ698_15250 (A0A844D3D9)
